Organism: Botrytis cinerea B05.10. Proteins placed by automatic annotation (unreviewed entries).

Sub-pathway: L-cysteine from L-homocysteine and L-serine
Step 1 of 2: cystathionine beta-synthase (EC 4.2.1.22). Genes: Bccys4 (BCIN_16g03500, A0A384K724)
  L-homocysteine + L-serine = L,L-cystathionine + H2O [RHEA:10112]

Pathway: L-cysteine biosynthesis (amino-acid biosynthesis) in Botrytis cinerea B05.10.
